5-phospho-alpha-D-ribose 1-diphosphate biosynthesis in Staphylococcus pragensis

Class: Metabolic intermediate biosynthesis. Proteins placed by automatic annotation (unreviewed entries).

Sub-pathway: 5-phospho-alpha-D-ribose 1-diphosphate from D-ribose 5-phosphate (route I)
Step 1 of 1: ribose-phosphate diphosphokinase (EC 2.7.6.1). Genes: prs (E2558_11530, A0A4Z1BDC0)
  D-ribose 5-phosphate + ATP = 5-phospho-alpha-D-ribose 1-diphosphate + AMP + H(+) [RHEA:15609]

Not placed at a step:
Member: phosphopentomutase (EC 5.4.2.7). Genes: deoB (E2558_10820, A0A4Z1B8P6)
  2-deoxy-alpha-D-ribose 1-phosphate = 2-deoxy-D-ribose 5-phosphate [RHEA:27658]
  alpha-D-ribose 1-phosphate = D-ribose 5-phosphate [RHEA:18793]
